A KEGG organism pathway
Organism: Serratia liquefaciens (Prokaryotes > Bacteria > Enterobacteria > Serratia)
Derived from the reference map by orthology, which does not show that the pathway is active here.
Only part of this genome's gene assignments is listed here.

## Reaction sequence 1
(1) 3-Phospho-D-glycerate => 3-Phosphonooxypyruvate. 3-Phospho-D-glycerate + NAD+ <=> 3-Phosphonooxypyruvate + NADH + H+ (R01513, EC 1.1.1.95). Catalysed by D-3-phosphoglycerate dehydrogenase / 2-oxoglutarate reductase: M495_12425, M495_20485.
(2) 3-Phosphonooxypyruvate => O-Phospho-L-serine. O-Phospho-L-serine + 2-Oxoglutarate <=> 3-Phosphonooxypyruvate + L-Glutamate (R04173, EC 2.6.1.52). Catalysed by phosphoserine aminotransferase: M495_08040.
(3) O-Phospho-L-serine => L-Serine. O-Phospho-L-serine + H2O <=> L-Serine + Orthophosphate (R00582, EC 3.1.3.3). Catalysed by phosphoserine phosphatase: serB (M495_02690).

## Reaction sequence 2 (genes listed for only part of it)
(1) Formaldehyde => Glycerone. Reaction R01440.
(2) Glycerone => Glycerone phosphate. Reaction R01011.
(3) Glycerone phosphate <=> D-Fructose 1,6-bisphosphate. D-Fructose 1,6-bisphosphate <=> Glycerone phosphate + D-Glyceraldehyde 3-phosphate (R01068, EC 4.1.2.13). Catalysed by fructose-bisphosphate aldolase, class II: M495_04425, M495_11220, M495_20590; fructose-bisphosphate aldolase, class I: M495_18365.
(4) D-Fructose 1,6-bisphosphate => D-Fructose 6-phosphate. D-Fructose 1,6-bisphosphate + H2O <=> D-Fructose 6-phosphate + Orthophosphate (R00762, EC 3.1.3.11). Catalysed by fructose-1,6-bisphosphatase II: M495_24080; fructose-1,6-bisphosphatase I: M495_01645.

## Further reactions
- Glycine => L-Serine. 5,10-Methylenetetrahydrofolate + Glycine + H2O <=> Tetrahydrofolate + L-Serine (R00945, EC 2.1.2.1). Catalysed by glycine hydroxymethyltransferase: M495_18715.
- 2-Phospho-D-glycerate <=> Phosphoenolpyruvate. 2-Phospho-D-glycerate <=> Phosphoenolpyruvate + H2O (R00658, EC 4.2.1.11). Catalysed by enolase 1/2/3: eno (M495_03340).
- Phosphoenolpyruvate => Oxaloacetate. Orthophosphate + Oxaloacetate <=> H2O + Phosphoenolpyruvate + CO2 (R00345, EC 4.1.1.31). Catalysed by phosphoenolpyruvate carboxylase: M495_24000.
- Oxaloacetate => (S)-Malate. (S)-Malate + NAD+ <=> Oxaloacetate + NADH + H+ (R00342, EC 1.1.1.37). Catalysed by malate dehydrogenase: M495_01670.
- Acetate <=> Acetyl phosphate. ATP + Acetate <=> ADP + Acetyl phosphate (R00315, EC 2.7.2.1). Catalysed by acetate kinase: M495_17040.
- Acetyl phosphate <=> Acetyl-CoA. Acetyl-CoA + Orthophosphate <=> CoA + Acetyl phosphate (R00230, EC 2.3.1.8). Catalysed by phosphate acetyltransferase: M495_17045.
- Acetate <=> Acetyl-CoA. ATP + Acetate + CoA <=> AMP + Diphosphate + Acetyl-CoA (R00235, EC 6.2.1.1). Catalysed by acetyl-CoA synthetase: M495_01225.
- (2R)-3-Sulfolactate => 3-Sulfopyruvate. (2R)-3-Sulfolactate + NAD+ <=> 3-Sulfopyruvate + NADH + H+ (R07136, EC 1.1.1.37). Catalysed by malate dehydrogenase: M495_01670.
- D-Fructose 6-phosphate => D-Fructose 1,6-bisphosphate. ATP + D-Fructose 6-phosphate <=> ADP + D-Fructose 1,6-bisphosphate (R00756, EC 2.7.1.11). Catalysed by 6-phosphofructokinase 1: M495_11235, M495_24125.
- L-Serine => 5,10-Methylenetetrahydromethanopterin. L-Serine + 5,6,7,8-Tetrahydromethanopterin <=> 5,10-Methylenetetrahydromethanopterin + Glycine + H2O (R09099, EC 2.1.2.1). Catalysed by glycine hydroxymethyltransferase: M495_18715.
- 2-Phospho-D-glycerate <=> 3-Phospho-D-glycerate (R01518, EC 5.4.2.11, 5.4.2.12). Catalysed by 2,3-bisphosphoglycerate-dependent phosphoglycerate mutase: gpmA (M495_05835); 2,3-bisphosphoglycerate-independent phosphoglycerate mutase: M495_24185; 2,3-bisphosphoglycerate-dependent phosphoglycerate mutase: M495_02750.
- Formate => CO2. Formate + NAD+ <=> H+ + CO2 + NADH (R00519, EC 1.17.1.9). Catalysed by formate dehydrogenase major subunit: M495_00250, M495_00255; formate dehydrogenase iron-sulfur subunit: M495_00260; formate dehydrogenase subunit gamma: M495_00265.
- CO2 => Formate. CO2 + Hydrogen <=> Formate (R12754, EC 1.17.98.5). Catalysed by formate dehydrogenase (hydrogenase) / hydrogen-dependent carbon dioxide reductase: M495_12080.
- Pyruvate => Phosphoenolpyruvate. ATP + Pyruvate + H2O <=> AMP + Phosphoenolpyruvate + Orthophosphate (R00199, EC 2.7.9.2). Catalysed by pyruvate, water dikinase: M495_10780.
- S-(Hydroxymethyl)glutathione => S-Formylglutathione. S-(Hydroxymethyl)glutathione + NAD+ <=> S-Formylglutathione + NADH + H+ (R06983, EC 1.1.1.284). Catalysed by S-(hydroxymethyl)glutathione dehydrogenase / alcohol dehydrogenase: M495_07305.
- S-Formylglutathione => Formate. S-Formylglutathione + H2O <=> Formate + Glutathione (R00527, EC 3.1.2.12). Catalysed by S-formylglutathione hydrolase: M495_07300.
- Trimethylamine N-oxide => Trimethylamine. Trimethylamine + 2 Ferricytochrome c + H2O <=> Trimethylamine N-oxide + 2 Ferrocytochrome c + 2 H+ (R02560, EC 1.7.2.3). Catalysed by trimethylamine-N-oxide reductase (cytochrome c): M495_01280; trimethylamine-N-oxide reductase (cytochrome c): M495_16545.

## Other genes on the map
- M495_01285: trimethylamine N-oxide reductase cytochrome C subunit [K03532]
- M495_16540: cytochrome C [K03532]
- M495_01275: hypothetical protein [K03533]

Name of this pathway: Methane metabolism - Serratia liquefaciens
KEGG pathway slq00680
Class: Metabolism > Energy metabolism

## Modules complete in this genome
- Serine biosynthesis, glycerate-3P => serine (M00020)
